Arginine biosynthesis - Salicibibacter kimchii
KEGG pathway rue00220
Organism: Salicibibacter kimchii (Prokaryotes > Bacteria > Bacilli > Salicibibacter)
Derived from the reference map by orthology, which does not show that the pathway is active here.
Class: Metabolism > Amino acid metabolism

[Ornithine biosynthesis, glutamate => ornithine (module M00028, complete in this genome)]
Step 1: L-Glutamate => N-Acetyl-L-glutamate. Acetyl-CoA + L-Glutamate <=> CoA + N-Acetyl-L-glutamate (R00259, EC 2.3.1.1). Catalysed by glutamate N-acetyltransferase / amino-acid N-acetyltransferase: argJ (DT065_06460).
Step 2: N-Acetyl-L-glutamate => N-Acetyl-L-glutamate 5-phosphate. ATP + N-Acetyl-L-glutamate <=> ADP + N-Acetyl-L-glutamate 5-phosphate (R02649, EC 2.7.2.8). Catalysed by acetylglutamate kinase: argB (DT065_06455).
Step 3: N-Acetyl-L-glutamate 5-phosphate => N-Acetyl-L-glutamate 5-semialdehyde. N-Acetyl-L-glutamate 5-semialdehyde + Orthophosphate + NADP+ <=> N-Acetyl-L-glutamate 5-phosphate + NADPH + H+ (R03443, EC 1.2.1.38). Catalysed by N-acetyl-gamma-glutamyl-phosphate reductase: DT065_06465.
Step 4: N-Acetyl-L-glutamate 5-semialdehyde => N-Acetylornithine. N-Acetylornithine + 2-Oxoglutarate <=> N-Acetyl-L-glutamate 5-semialdehyde + L-Glutamate (R02283, EC 2.6.1.11). Catalysed by acetylornithine/N-succinyldiaminopimelate aminotransferase: DT065_06450.
Step 5: N-Acetylornithine => L-Ornithine. N-Acetylornithine + H2O <=> Acetate + L-Ornithine (R00669, EC 3.5.1.16). Catalysed by acetylornithine deacetylase: DT065_09095. Alternatively: N-Acetylornithine + L-Glutamate <=> L-Ornithine + N-Acetyl-L-glutamate (R02282, EC 2.3.1.35). Catalysed by glutamate N-acetyltransferase / amino-acid N-acetyltransferase: argJ.

[Arginine biosynthesis, ornithine => arginine (module M00844, complete in this genome)]
Step 1: Carbamoyl phosphate + L-Ornithine => L-Citrulline. Carbamoyl phosphate + L-Ornithine <=> Orthophosphate + L-Citrulline (R01398, EC 2.1.3.3). Catalysed by ornithine carbamoyltransferase: argF (DT065_06435).
Step 2: L-Citrulline + L-Aspartate => N-(L-Arginino)succinate. ATP + L-Citrulline + L-Aspartate <=> AMP + Diphosphate + N-(L-Arginino)succinate (R01954, EC 6.3.4.5). Catalysed by argininosuccinate synthase: DT065_07955.
Step 3: N-(L-Arginino)succinate => L-Arginine + Fumarate. N-(L-Arginino)succinate <=> Fumarate + L-Arginine (R01086, EC 4.3.2.1). Catalysed by argininosuccinate lyase: argH (DT065_07950).

[Ornithine-ammonia cycle (module M00978, partly present)]
Step 1: Ammonia => L-Glutamine. ATP + L-Glutamate + Ammonia <=> ADP + Orthophosphate + L-Glutamine (R00253, EC 6.3.1.2). Catalysed by glutamine synthetase: glnA (DT065_02835).
Step 2: L-Glutamine => Carbamoyl phosphate. 2 ATP + L-Glutamine + HCO3- + H2O <=> 2 ADP + Orthophosphate + L-Glutamate + Carbamoyl phosphate (R00575, EC 6.3.5.5). Catalysed by carbamoyl-phosphate synthase large subunit: DT065_06440, DT065_05060; carbamoyl-phosphate synthase small subunit: DT065_06445.
Step 3: Carbamoyl phosphate => L-Citrulline. Reaction R01398 (argF), as in step 1 of module M00844.
Step 4: L-Citrulline => N-(L-Arginino)succinate. Reaction R01954 (DT065_07955), as in step 2 of module M00844.
Step 5: N-(L-Arginino)succinate => L-Arginine. Reaction R01086 (argH), as in step 3 of module M00844.
Step 6: L-Arginine => CO2 + Ammonia. Reaction R13308. No gene is listed for this step.

[Further reactions]
N-Acetyl-L-citrulline => L-Citrulline. N-Acetyl-L-citrulline + H2O <=> Acetate + L-Citrulline (R09107, EC 3.5.1.16). Catalysed by acetylornithine deacetylase: DT065_09095.
L-Arginine => L-Ornithine + Urea. L-Arginine + H2O <=> L-Ornithine + Urea (R00551, EC 3.5.3.1). Catalysed by arginase: rocF (DT065_00985).
L-Glutamate <=> Ammonia. L-Glutamate + NAD+ + H2O <=> 2-Oxoglutarate + Ammonia + NADH + H+ (R00243, EC 1.4.1.2, 1.4.1.3). Catalysed by glutamate dehydrogenase: DT065_01730; glutamate dehydrogenase (NAD(P)+): DT065_06125, DT065_17700.
L-Glutamate <=> Ammonia. L-Glutamate + NADP+ + H2O <=> 2-Oxoglutarate + Ammonia + NADPH + H+ (R00248, EC 1.4.1.3, 1.4.1.4). Catalysed by glutamate dehydrogenase (NAD(P)+): DT065_06125, DT065_17700; glutamate dehydrogenase (NADP+): DT065_07105.
L-Glutamine => Ammonia. L-Glutamine + H2O <=> L-Glutamate + Ammonia (R00256, EC 3.5.1.2, 6.3.5.5). Catalysed by glutaminase: glsA (DT065_05390); carbamoyl-phosphate synthase large subunit: DT065_06440, DT065_05060; carbamoyl-phosphate synthase small subunit: DT065_06445; phosphoribosylformylglycinamidine synthase subunit PurQ / glutaminase: DT065_17035.
Urea => Ammonia + HCO3-. Urea + 2 H2O <=> HCO3- + 2 Ammonia (R13420, EC 3.5.1.5). Catalysed by urease subunit alpha: ureC (DT065_12390); urease subunit beta: DT065_12385; urease subunit gamma: ureA (DT065_12380).
2-Oxoglutarate => L-Glutamate. L-Aspartate + 2-Oxoglutarate <=> Oxaloacetate + L-Glutamate (R00355, EC 2.6.1.1). Catalysed by aspartate aminotransferase: DT065_02025.

[Compounds on the reference map, across all species]
CO2; Ammonia; L-Glutamate; 2-Oxoglutarate; L-Aspartate; L-Arginine; L-Glutamine; L-Ornithine; Urea; Fumarate; Carbamoyl phosphate; L-Citrulline; N-Acetylornithine; N-Acetyl-L-glutamate; Urea-1-carboxylate; N-Acetyl-L-glutamate 5-semialdehyde; N-(L-Arginino)succinate; N-Acetyl-L-glutamate 5-phosphate; N-Acetyl-L-citrulline; LysW-L-glutamate; LysW-L-glutamyl 5-phosphate; LysW-L-glutamate 5-semialdehyde; LysW-L-ornithine

[Modules complete in this genome]
Ornithine biosynthesis, glutamate => ornithine (M00028)
Arginine biosynthesis, ornithine => arginine (M00844)

[Related pathways]
Citrate cycle (TCA cycle); Pyrimidine metabolism; Alanine, aspartate and glutamate metabolism; Arginine and proline metabolism; D-Amino acid metabolism; Nitrogen metabolism
